9838 (GEMsforTrophicLevels): Fatty acid activation (cytosolic)
Organism: Camelus dromedarius
67 reactions and 15 genes.

reaction | equation | compartment | EC | gene rule | PMID
HMR_0156: Carboxylic Acid:Coa Ligase (AMP-Forming) | AMP + butyryl-CoA + PPi <=> ATP + butyrate + CoA | cytosol | 6.2.1.2 | ACSM5 or LOC105091130 or ACSM1 or ACSM4 or ACSM3 | -
HMR_0165: Butyrate Coenzyme A Ligase | AMP + pentanoyl-CoA + PPi <=> ATP + CoA + valeric acid | cytosol | 6.2.1.2 | ACSM5 or LOC105091130 or ACSM1 or ACSM4 or ACSM3 | -
HMR_0168: Butyrate Coenzyme A Ligase | AMP + hexanoyl-CoA + PPi <=> ATP + CoA + hexanoic acid | cytosol | 6.2.1.2 | ACSM5 or LOC105091130 or ACSM1 or ACSM4 or ACSM3 | -
HMR_0171: Butyrate Coenzyme A Ligase | AMP + heptanoyl-CoA + PPi <=> ATP + CoA + heptylic acid | cytosol | 6.2.1.2 | ACSM5 or LOC105091130 or ACSM1 or ACSM4 or ACSM3 | -
HMR_0174 | AMP + octanoyl-CoA + PPi <=> ATP + CoA + octanoic acid | cytosol | 6.2.1.2 | ACSM5 or LOC105091130 or ACSM1 or ACSM4 or ACSM3 | -
HMR_0177: Butyrate Coenzyme A Ligase | AMP + nonanoyl-CoA + PPi <=> ATP + CoA + nonanoic acid | cytosol | 6.2.1.2 | ACSM5 or LOC105091130 or ACSM1 or ACSM4 or ACSM3 | -
HMR_0180: Butyrate Coenzyme A Ligase | AMP + decanoyl-CoA + PPi <=> ATP + CoA + decanoic acid | cytosol | 6.2.1.2 | ACSM5 or LOC105091130 or ACSM1 or ACSM4 or ACSM3 | -
HMR_0184: Butyrate Coenzyme A Ligase | AMP + PPi + undecanoyl-CoA <=> ATP + CoA + undecylic acid | cytosol | 6.2.1.2 | ACSM5 or LOC105091130 or ACSM1 or ACSM4 or ACSM3 | -
HMR_0188: Long-Chain-Fatty-Acid Coenzyme A Ligase | AMP + lauroyl-CoA + PPi <=> ATP + CoA + lauric acid | cytosol | 6.2.1.3 | ACSL6 or MEIKIN or ACSL3 or ACSL1 or ACSL4 or ACSBG1 or SLC27A2 or ACSL5 or ACSBG2 | -
HMR_0192: Long-Chain-Fatty-Acid Coenzyme A Ligase | AMP + PPi + tridecanoyl-CoA <=> ATP + CoA + tridecylic acid | cytosol | 6.2.1.3 | ACSL6 or MEIKIN or ACSL3 or ACSL1 or ACSL4 or ACSBG1 or SLC27A2 or ACSL5 or ACSBG2 | -
HMR_0196 | AMP + myristoyl-CoA + PPi <=> ATP + CoA + myristic acid | cytosol | 6.2.1.3 | ACSL6 or MEIKIN or ACSL3 or ACSL1 or ACSL4 or ACSBG1 or SLC27A2 or ACSL5 or ACSBG2 | -
HMR_0200: Long-Chain-Fatty-Acid Coenzyme A Ligase | (9E)-tetradecenoic acid + ATP + CoA <=> (9E)-tetradecenoyl-CoA + AMP + PPi | cytosol | 6.2.1.3 | ACSL6 or MEIKIN or ACSL3 or ACSL1 or ACSL4 or ACSBG1 or SLC27A2 or ACSL5 or ACSBG2 | -
HMR_0204: Long-Chain-Fatty-Acid Coenzyme A Ligase | (7Z)-tetradecenoic acid + ATP + CoA <=> (7Z)-tetradecenoyl-CoA + AMP + PPi | cytosol | 6.2.1.3 | ACSL6 or MEIKIN or ACSL3 or ACSL1 or ACSL4 or ACSBG1 or SLC27A2 or ACSL5 or ACSBG2 | -
HMR_0209: Long-Chain-Fatty-Acid Coenzyme A Ligase | 5-tetradecenoyl-CoA + AMP + PPi <=> ATP + CoA + physeteric acid | cytosol | 6.2.1.3 | ACSL6 or MEIKIN or ACSL3 or ACSL1 or ACSL4 or ACSBG1 or SLC27A2 or ACSL5 or ACSBG2 | -
HMR_0213 | AMP + pentadecanoyl-CoA + PPi <=> ATP + CoA + pentadecylic acid | cytosol | 6.2.1.3 | ACSL6 or MEIKIN or ACSL3 or ACSL1 or ACSL4 or ACSBG1 or SLC27A2 or ACSL5 or ACSBG2 | -
HMR_0217 | AMP + palmitoyl-CoA + PPi <=> ATP + CoA + palmitate | cytosol | 6.2.1.3 | ACSL6 or MEIKIN or ACSL3 or ACSL1 or ACSL4 or ACSBG1 or SLC27A2 or ACSL5 or ACSBG2 | 8584017, 10548543, 17379924, 17681178
HMR_0226 | AMP + palmitoleoyl-CoA + PPi <=> ATP + CoA + palmitolate | cytosol | 6.2.1.3 | ACSL6 or MEIKIN or ACSL3 or ACSL1 or ACSL4 or ACSBG1 or SLC27A2 or ACSL5 or ACSBG2 | 8584017, 9784915, 10479480
HMR_0233: Long-Chain-Fatty-Acid Coenzyme A Ligase | 7-hexadecenoyl-CoA + AMP + PPi <=> 7-palmitoleic acid + ATP + CoA | cytosol | 6.2.1.3 | ACSL6 or MEIKIN or ACSL3 or ACSL1 or ACSL4 or ACSBG1 or SLC27A2 or ACSL5 or ACSBG2 | -
HMR_0237 | AMP + heptadecanoyl-CoA + PPi <=> ATP + CoA + margaric acid | cytosol | 6.2.1.3 | ACSL6 or MEIKIN or ACSL3 or ACSL1 or ACSL4 or ACSBG1 or SLC27A2 or ACSL5 or ACSBG2 | -
HMR_0241: Long-Chain-Fatty-Acid Coenzyme A Ligase | (10Z)-heptadecenoic acid + ATP + CoA <=> (10Z)-heptadecenoyl-CoA + AMP + PPi | cytosol | 6.2.1.3 | ACSL6 or MEIKIN or ACSL3 or ACSL1 or ACSL4 or ACSBG1 or SLC27A2 or ACSL5 or ACSBG2 | -
HMR_0245: Long-Chain-Fatty-Acid Coenzyme A Ligase | 9-heptadecenoyl-CoA + AMP + PPi <=> 9-heptadecylenic acid + ATP + CoA | cytosol | 6.2.1.3 | ACSL6 or MEIKIN or ACSL3 or ACSL1 or ACSL4 or ACSBG1 or SLC27A2 or ACSL5 or ACSBG2 | -
HMR_0249 | AMP + PPi + stearoyl-CoA <=> ATP + CoA + stearate | cytosol | 6.2.1.3 | ACSL6 or MEIKIN or ACSL3 or ENSCDRG00005007214 or ACSL1 or ACSL4 or ACSBG1 or SLC27A2 or ACSL5 or ACSBG2 | 8584017
HMR_0255: Long-Chain-Fatty-Acid Coenzyme A Ligase | (13Z)-octadecenoic acid + ATP + CoA <=> (13Z)-octadecenoyl-CoA + AMP + PPi | cytosol | 6.2.1.3 | ACSL6 or MEIKIN or ACSL3 or ACSL1 or ACSL4 or ACSBG1 or SLC27A2 or ACSL5 or ACSBG2 | -
HMR_0271: Long-Chain-Fatty-Acid Coenzyme A Ligase | (13Z)-octadecenoyl-CoA + AMP + PPi <=> (7Z)-octadecenoic acid + ATP + CoA | cytosol | 6.2.1.3 | ACSL6 or MEIKIN or ACSL3 or ACSL1 or ACSL4 or ACSBG1 or SLC27A2 or ACSL5 or ACSBG2 | -
HMR_0259 | AMP + cis-vaccenoyl-CoA + PPi <=> ATP + cis-vaccenic acid + CoA | cytosol | 6.2.1.3 | ACSL6 or MEIKIN or ACSL3 or ACSL1 or ACSL4 or ACSBG1 or SLC27A2 or ACSL5 or ACSBG2 | -
HMR_0263 | ATP + CoA + oleate => AMP + oleoyl-CoA + PPi | cytosol | 6.2.1.3 | ACSL6 or MEIKIN or ACSL3 or ACSL1 or ACSL4 or ACSBG1 or SLC27A2 or ACSL5 or ACSBG2 | 8584017
HMR_0267: Long-Chain-Fatty-Acid Coenzyme A Ligase | (9E)-octadecenoyl-CoA + AMP + PPi <=> ATP + CoA + elaidate | cytosol | 6.2.1.3 | ACSL6 or MEIKIN or ACSL3 or ACSL1 or ACSL4 or ACSBG1 or SLC27A2 or ACSL5 or ACSBG2 | -
HMR_0275 | (6Z,9Z)-octadecadienoic acid + ATP + CoA <=> (6Z,9Z)-octadecadienoyl-CoA + AMP + PPi | cytosol | 6.2.1.3 | ACSL6 or MEIKIN or ACSL3 or ACSL1 or ACSL4 or ACSBG1 or SLC27A2 or ACSL5 or ACSBG2 | -
HMR_0279: Long-Chain-Fatty-Acid Coenzyme A Ligase | AMP + nonadecanoyl-CoA + PPi <=> ATP + CoA + nonadecylic acid | cytosol | 6.2.1.3 | ACSL6 or MEIKIN or ACSL3 or ACSL1 or ACSL4 or ACSBG1 or SLC27A2 or ACSL5 or ACSBG2 | -
HMR_0283 | AMP + eicosanoyl-CoA + PPi <=> ATP + CoA + eicosanoate | cytosol | 6.2.1.3 | ACSL6 or MEIKIN or ACSL3 or ACSL1 or ACSL4 or ACSBG1 or SLC27A2 or ACSL5 or ACSBG2 | -
HMR_0289: Long-Chain-Fatty-Acid Coenzyme A Ligase | (13Z)-eicosenoic acid + ATP + CoA <=> (13Z)-eicosenoyl-CoA + AMP + PPi | cytosol | 6.2.1.3 | ACSL6 or MEIKIN or ACSL3 or ACSL1 or ACSL4 or ACSBG1 or SLC27A2 or ACSL5 or ACSBG2 | -
HMR_0293: Long-Chain-Fatty-Acid Coenzyme A Ligase | (11Z)-eicosenoyl-CoA + AMP + PPi <=> ATP + cis-gondoic acid + CoA | cytosol | 6.2.1.3 | ACSL6 or MEIKIN or ACSL3 or ACSL1 or ACSL4 or ACSBG1 or SLC27A2 or ACSL5 or ACSBG2 | -
HMR_0297: Long-Chain-Fatty-Acid Coenzyme A Ligase | 9-eicosenoic acid + ATP + CoA <=> 9-eicosenoyl-CoA + AMP + PPi | cytosol | 6.2.1.3 | ACSL6 or MEIKIN or ACSL3 or ACSL1 or ACSL4 or ACSBG1 or SLC27A2 or ACSL5 or ACSBG2 | -
HMR_0301: Long-Chain-Fatty-Acid Coenzyme A Ligase | (8Z,11Z)-eicosadienoyl-CoA + AMP + PPi <=> 8,11-eicosadienoic acid + ATP + CoA | cytosol | 6.2.1.3 | ACSL6 or MEIKIN or ACSL3 or ACSL1 or ACSL4 or ACSBG1 or SLC27A2 or ACSL5 or ACSBG2 | -
HMR_0305: Long-Chain-Fatty-Acid Coenzyme A Ligase | (5Z,8Z,11Z)-eicosatrienoyl-CoA + AMP + PPi <=> ATP + CoA + mead acid | cytosol | 6.2.1.3 | ACSL6 or MEIKIN or ACSL3 or ACSL1 or ACSL4 or ACSBG1 or SLC27A2 or ACSL5 or ACSBG2 | -
HMR_0309: Long-Chain-Fatty-Acid Coenzyme A Ligase | AMP + heneicosanoyl-CoA + PPi <=> ATP + CoA + henicosanoic acid | cytosol | 6.2.1.3 | ACSL6 or MEIKIN or ACSL3 or ACSL1 or ACSL4 or ACSBG1 or SLC27A2 or ACSL5 or ACSBG2 | -
HMR_0313 | AMP + docosanoyl-CoA + PPi <=> ATP + behenic acid + CoA | cytosol | 6.2.1.3 | ACSL6 or MEIKIN or ACSL3 or ACSL1 or ACSL4 or ACSBG1 or SLC27A2 or ACSL5 or ACSBG2 | -
HMR_0319: Long-Chain-Fatty-Acid Coenzyme A Ligase | (13Z)-docosenoyl-CoA + AMP + PPi <=> ATP + cis-erucic acid + CoA | cytosol | 6.2.1.3 | ACSL6 or MEIKIN or ACSL3 or ACSL1 or ACSL4 or ACSBG1 or SLC27A2 or ACSL5 or ACSBG2 | -
HMR_0323: Long-Chain-Fatty-Acid Coenzyme A Ligase | (11Z)-docosenoyl-CoA + AMP + PPi <=> ATP + cis-cetoleic acid + CoA | cytosol | 6.2.1.3 | ACSL6 or MEIKIN or ACSL3 or ACSL1 or ACSL4 or ACSBG1 or SLC27A2 or ACSL5 or ACSBG2 | -
HMR_0327: Long-Chain-Fatty-Acid Coenzyme A Ligase | AMP + PPi + tricosanoyl-CoA <=> ATP + CoA + tricosanoic acid | cytosol | 6.2.1.3 | ACSL6 or MEIKIN or ACSL3 or ACSL1 or ACSL4 or ACSBG1 or SLC27A2 or ACSL5 or ACSBG2 | -
HMR_0331 | AMP + PPi + tetracosanoyl-CoA <=> ATP + CoA + lignocerate | cytosol | 6.2.1.3 | ACSL6 or MEIKIN or ACSL3 or ACSL1 or ACSL4 or ACSBG1 or SLC27A2 or ACSL5 or ACSBG2 | -
HMR_0337 | (15Z)-tetracosenoyl-CoA + AMP + PPi <=> ATP + CoA + nervonic acid | cytosol | 6.2.1.3 | ACSL6 or MEIKIN or ACSL3 or ACSL1 or ACSL4 or ACSBG1 or SLC27A2 or ACSL5 or ACSBG2 | -
HMR_0341 | AMP + hexacosanoyl-CoA + PPi <=> ATP + cerotic acid + CoA | cytosol | 6.2.1.3 | ACSL6 or MEIKIN or ACSL3 or ACSL1 or ACSL4 or ACSBG1 or SLC27A2 or ACSL5 or ACSBG2 | -
HMR_0345: Long-Chain-Fatty-Acid Coenzyme A Ligase | AMP + hexacosenoyl-CoA + PPi <=> ATP + CoA + ximenic acid | cytosol | 6.2.1.3 | ACSL6 or MEIKIN or ACSL3 or ACSL1 or ACSL4 or ACSBG1 or SLC27A2 or ACSL5 or ACSBG2 | -
HMR_0349 | AMP + linolenoyl-CoA + PPi <=> ATP + CoA + linolenate | cytosol | 6.2.1.3 | ACSL6 or MEIKIN or ACSL3 or ACSL1 or ACSL4 or ACSBG1 or SLC27A2 or ACSL5 or ACSBG2 | -
HMR_0353 | (6Z,9Z,12Z,15Z)-octadecatetraenoyl-CoA + AMP + PPi <=> ATP + CoA + stearidonic acid | cytosol | 6.2.1.3 | ACSL6 or MEIKIN or ACSL3 or ACSL1 or ACSL4 or ACSBG1 or SLC27A2 or ACSL5 or ACSBG2 | -
HMR_0357 | (8Z,11Z,14Z,17Z)-eicosatetraenoyl-CoA + AMP + PPi <=> ATP + CoA + omega-3-arachidonic acid | cytosol | 6.2.1.3 | ACSL6 or MEIKIN or ACSL3 or ACSL1 or ACSL4 or ACSBG1 or SLC27A2 or ACSL5 or ACSBG2 | -
HMR_0361 | (5Z,8Z,11Z,14Z,17Z)-eicosapentaenoyl-CoA + AMP + PPi <=> ATP + CoA + EPA | cytosol | 6.2.1.3 | ACSL6 or MEIKIN or ACSL3 or ACSL1 or ACSL4 or ACSBG1 or SLC27A2 or ACSL5 or ACSBG2 | 10479480, 9784915
HMR_0365 | (7Z,10Z,13Z,16Z,19Z)-docosapentaenoyl-CoA + AMP + PPi <=> ATP + CoA + DPA | cytosol | 6.2.1.3 | ACSL6 or MEIKIN or ACSL3 or ACSL1 or ACSL4 or ACSBG1 or SLC27A2 or ACSL5 or ACSBG2 | -
HMR_0369 | (9Z,12Z,15Z,18Z,21Z)-TPA + ATP + CoA <=> (9Z,12Z,15Z,18Z,21Z)-tetracosapentaenoyl-CoA + AMP + PPi | cytosol | 6.2.1.3 | ACSL6 or MEIKIN or ACSL3 or ACSL1 or ACSL4 or ACSBG1 or SLC27A2 or ACSL5 or ACSBG2 | -
HMR_0373 | (6Z,9Z,12Z,15Z,18Z,21Z)-THA + ATP + CoA <=> (6Z,9Z,12Z,15Z,18Z,21Z)-tetracosahexaenoyl-CoA + AMP + PPi | cytosol | 6.2.1.3 | ACSL6 or MEIKIN or ACSL3 or ACSL1 or ACSL4 or ACSBG1 or SLC27A2 or ACSL5 or ACSBG2 | 9784915
HMR_0377 | (4Z,7Z,10Z,13Z,16Z,19Z)-docosahexaenoyl-CoA + AMP + PPi <=> ATP + CoA + DHA | cytosol | 6.2.1.3 | ACSL6 or MEIKIN or ACSL3 or ACSL1 or ACSL4 or ACSBG1 or SLC27A2 or ACSL5 or ACSBG2 | -
HMR_0381: Long-Chain-Fatty-Acid Coenzyme A Ligase | (11Z,14Z,17Z)-eicosatrienoic acid + ATP + CoA <=> (11Z,14Z,17Z)-eicosatrienoyl-CoA + AMP + PPi | cytosol | 6.2.1.3 | ACSL6 or MEIKIN or ACSL3 or ACSL1 or ACSL4 or ACSBG1 or SLC27A2 or ACSL5 or ACSBG2 | -
HMR_0385: Long-Chain-Fatty-Acid Coenzyme A Ligase | 13,16,19-docosatrienoic acid + ATP + CoA <=> 13,16,19-docosatrienoyl-CoA + AMP + PPi | cytosol | 6.2.1.3 | ACSL6 or MEIKIN or ACSL3 or ACSL1 or ACSL4 or ACSBG1 or SLC27A2 or ACSL5 or ACSBG2 | -
HMR_0389: Long-Chain-Fatty-Acid Coenzyme A Ligase | 10,13,16,19-docosatetraenoic acid + ATP + CoA <=> 10,13,16,19-docosatetraenoyl-CoA + AMP + PPi | cytosol | 6.2.1.3 | ACSL6 or MEIKIN or ACSL3 or ACSL1 or ACSL4 or ACSBG1 or SLC27A2 or ACSL5 or ACSBG2 | -
HMR_0393: Long-Chain-Fatty-Acid Coenzyme A Ligase | 12,15,18,21-tetracosatetraenoic acid + ATP + CoA <=> 12,15,18,21-tetracosatetraenoyl-CoA + AMP + PPi | cytosol | 6.2.1.3 | ACSL6 or MEIKIN or ACSL3 or ACSL1 or ACSL4 or ACSBG1 or SLC27A2 or ACSL5 or ACSBG2 | -
HMR_0397 | AMP + linoleoyl-CoA + PPi <=> ATP + CoA + linoleate | cytosol | 6.2.1.3 | ACSL6 or MEIKIN or ACSL3 or ACSL1 or ACSL4 or ACSBG1 or SLC27A2 or ACSL5 or ACSBG2 | 8584017
HMR_0401 | AMP + gamma-linolenoyl-CoA + PPi <=> ATP + CoA + gamma-linolenate | cytosol | 6.2.1.3 | ACSL6 or MEIKIN or ACSL3 or ACSL1 or ACSL4 or ACSBG1 or SLC27A2 or ACSL5 or ACSBG2 | 8584017
HMR_0405 | AMP + dihomo-gamma-linolenoyl-CoA + PPi <=> ATP + CoA + dihomo-gamma-linolenate | cytosol | 6.2.1.3 | ACSL6 or MEIKIN or ACSL3 or ACSL1 or ACSL4 or ACSBG1 or SLC27A2 or ACSL5 or ACSBG2 | -
HMR_0409 | AMP + arachidonyl-CoA + PPi <=> arachidonate + ATP + CoA | cytosol | 6.2.1.3 | ACSL6 or MEIKIN or ACSL3 or ACSL1 or ACSL4 or ACSBG1 or SLC27A2 or ACSL5 or ACSBG2 | 8584017, 12525535, 11889465
HMR_0413 | (7Z,10Z,13Z,16Z)-docosatetraenoyl-CoA + AMP + PPi <=> adrenic acid + ATP + CoA | cytosol | 6.2.1.3 | ACSL6 or MEIKIN or ACSL3 or ACSL1 or ACSL4 or ACSBG1 or SLC27A2 or ACSL5 or ACSBG2 | -
HMR_0417 | (9Z,12Z,15Z,18Z)-TTA + ATP + CoA <=> (9Z,12Z,15Z,18Z)-tetracosatetraenoyl-CoA + AMP + PPi | cytosol | 6.2.1.3 | ACSL6 or MEIKIN or ACSL3 or ACSL1 or ACSL4 or ACSBG1 or SLC27A2 or ACSL5 or ACSBG2 | -
HMR_0421 | (6Z,9Z,12Z,15Z,18Z)-TPA + ATP + CoA <=> (6Z,9Z,12Z,15Z,18Z)-tetracosapentaenoyl-CoA + AMP + PPi | cytosol | 6.2.1.3 | ACSL6 or MEIKIN or ACSL3 or ACSL1 or ACSL4 or ACSBG1 or SLC27A2 or ACSL5 or ACSBG2 | 10479480, 9784915
HMR_0425 | (4Z,7Z,10Z,13Z,16Z)-DPA + ATP + CoA <=> (4Z,7Z,10Z,13Z,16Z)-docosapentaenoyl-CoA + AMP + PPi | cytosol | 6.2.1.3 | ACSL6 or MEIKIN or ACSL3 or ACSL1 or ACSL4 or ACSBG1 or SLC27A2 or ACSL5 or ACSBG2 | -
HMR_0429: Long-Chain-Fatty-Acid Coenzyme A Ligase | (11Z,14Z)-eicosadienoic acid + ATP + CoA <=> (11Z,14Z)-eicosadienoyl-CoA + AMP + PPi | cytosol | 6.2.1.3 | ACSL6 or MEIKIN or ACSL3 or ACSL1 or ACSL4 or ACSBG1 or SLC27A2 or ACSL5 or ACSBG2 | -
HMR_0433: Long-Chain-Fatty-Acid Coenzyme A Ligase | (13Z,16Z)-docosadienoic acid + ATP + CoA <=> (13Z,16Z)-docosadienoyl-CoA + AMP + PPi | cytosol | 6.2.1.3 | ACSL6 or MEIKIN or ACSL3 or ACSL1 or ACSL4 or ACSBG1 or SLC27A2 or ACSL5 or ACSBG2 | -
HMR_0437: Long-Chain-Fatty-Acid Coenzyme A Ligase | 10,13,16-docosatrienoyl-CoA + AMP + PPi <=> 10,13,16-docosatriynoic acid + ATP + CoA | cytosol | 6.2.1.3 | ACSL6 or MEIKIN or ACSL3 or ACSL1 or ACSL4 or ACSBG1 or SLC27A2 or ACSL5 or ACSBG2 | -